Organism: Homo sapiens

Components:
- CTRL (Chymotrypsin-like protease CTRL-1, UniProt P40313)
- ZMYM1 (Zinc finger MYM-type protein 1, UniProt Q5SVZ6)
- CACYBP (Calcyclin-binding protein, UniProt Q9HB71)

hu.MAP: huMAP3_13587.1
Evidence: machine learning method evidence used in automatic assertion (ECO:0008004)

Complex: Predicted complex CACYBP-CTRL-ZMYM1
Complex Portal accession: CPX-18107